Phytohormone action > ethylene > biosynthesis > regulatory substrate adaptor of CUL3-BTB E3 ubiquitin ligase (ETO)
Panicum hallii, MapMan bin assignment (PLAZA 5.0)

Identifier: 11.5.1.3
Parent bin: Phytohormone action > ethylene > biosynthesis

Genes assigned to this bin (3):
- Pahal.2G045100
- Pahal.8G218100
- Pahal.9G500900
